UDP-alpha-D-glucuronate biosynthesis in Mariprofundus micogutta

Class: Nucleotide-sugar biosynthesis. Proteins placed by automatic annotation (unreviewed entries).

Sub-pathway: UDP-alpha-D-glucuronate from UDP-alpha-D-glucose
Step 1 of 1: UDP-glucose 6-dehydrogenase (EC 1.1.1.22). Genes: MMIC_P0837 (A0A1L8CM05)
  UDP-alpha-D-glucose + 2 NAD(+) + H2O = UDP-alpha-D-glucuronate + 2 NADH + 3 H(+) [RHEA:23596]
